Lipid metabolism > fatty acid biosynthesis > fatty acid desaturation > electron supply > NADH:cytochrome-b5 reductase (CBR1)
Aquilegia oxysepala, MapMan bin assignment (PLAZA 5.0)

Identifier: 5.1.7.1.1
Parent bin: Lipid metabolism > fatty acid biosynthesis > fatty acid desaturation > electron supply

Genes assigned to this bin (1):
- Aqoxy1G00099
